Pathway: Two-component system - Riemerella anatipestifer ATCC 11845 = DSM 15868
KEGG pathway ran02020
Organism: Riemerella anatipestifer ATCC 11845 = DSM 15868 (Prokaryotes > Bacteria > Bacteroidota > Riemerella)
Genes are placed on KEGG's reference pathway by orthology. The organism may not use every step.
Class: Environmental Information Processing > Signal transduction

## Interactions and regulation (reference wiring, genes placed by orthology)
- Orthophosphate is linked to Riean_1145 [phoR] (relation type not given).
- Riean_1145 [phoR] activates Riean_1651 [phoB1] by phosphorylation.
- Riean_1651 [phoB1] induces expression of Riean_0546 [ALP]/Riean_1733 [ALP] and Riean_1014 [phoD].

## Genes
- Riean_1145: integral membrane sensor signal transduction histidine kinase [K07636; EC 2.7.13.3]
- Riean_1651: two component transcriptional regulator, winged helix family [K07658]
- Riean_0546: Alkaline phosphatase [K01077; EC 3.1.3.1]
- Riean_1733: Alkaline phosphatase [K01077; EC 3.1.3.1]
- Riean_1014: alkaline phosphatase D [K01113; EC 3.1.3.1]
- Riean_0953: protease Do [K04771; EC 3.4.21.107]
- Riean_0001: chromosomal replication initiator protein DnaA [K02313]
- Riean_1012: TonB-dependent receptor plug [K19611]
- Riean_1275: glutamine synthetase catalytic region [K01915; EC 6.3.1.2]
- Riean_0693: acetyl-CoA acetyltransferase [K00626; EC 2.3.1.9]
- Riean_1543: RNA polymerase, sigma 54 subunit, RpoN/SigL [K03092]
- Riean_0290: cytochrome c class I [K08738]
- Riean_1676: cytochrome c class I [K08738]
- Riean_1494: cytochrome c oxidase, cbb3-type, subunit I [K15862; EC 7.1.1.9]
- Riean_1493: hypothetical protein [K00407]
- Riean_1492: cytochrome c class I [K00406]
- Riean_1017: outer membrane efflux protein [K12340]
- Riean_0760: polysaccharide export protein [K01991]
- Riean_0002: protein tyrosine phosphatase [K25307; EC 3.1.3.48]
- Riean_0759: capsular exopolysaccharide family [K16692; EC 2.7.10.3]
- Riean_1222: protein involved in gliding motility EpsB [K16692; EC 2.7.10.3]
